One subsystem of Gut microbiome atlas model msp_1236, a genome-scale metabolic model of unclassified Lachnoclostridium (metagenomic species pangenome msp_1236): 3 reactions.
The model file names no subsystems; reactions are grouped by the subsystem or pathway that their identifiers have in BiGG, VMH, KEGG or MetaCyc, so a group may be only a fragment of its pathway.

reaction | equation | compartment | EC | gene rule | PMID
L-Alanine racemase | L-Alanine <=> D-Alanine | cytosol | 5.1.1.1 | - | -
D-Alanine:2-oxoglutarate aminotransferase | 2-Oxoglutarate + D-Alanine <=> Pyruvate + D-Glutamate | cytosol | 2.6.1.21 | - | -
D-AlanineD-Alanine ligase (ADP-forming) | ATP + 2 D-Alanine => ADP + Phosphate + H+ + Ala-Ala | cytosol | 6.3.2.4 | - | -

Subsystem: D-Alanine metabolism